Organism: Zea mays

Receptors in cell-cell communication lists:
1. A0A317YE25: listed by PlantPhoneDB; from orthologs
2. B6T2C9: listed by PlantPhoneDB; from orthologs
3. B6TLI4: listed by PlantPhoneDB; from orthologs
4. B6U9B7: listed by PlantPhoneDB; from orthologs
5. C4J9I6: listed by PlantPhoneDB; from orthologs

Ligand: A0A3L6EG04